Organism: Bilophila wadsworthia 3_1_6. Proteins placed by automatic annotation (unreviewed entries).

Sub-pathway: 7,8-dihydrofolate from 2-amino-4-hydroxy-6-hydroxymethyl-7,8-dihydropteridine diphosphate and 4-aminobenzoate
Step 1 of 2: dihydropteroate synthase (EC 2.5.1.15). Genes: HMPREF0179_00898 (E5Y3Y7)
  (7,8-dihydropterin-6-yl)methyl diphosphate + 4-aminobenzoate = 7,8-dihydropteroate + diphosphate [RHEA:19949]

Not placed at a step:
Other members. Genes: HMPREF0179_01783 (E5Y6H0)

Pathway: tetrahydrofolate biosynthesis (cofactor biosynthesis) in Bilophila wadsworthia 3_1_6.
